DTDP-L-rhamnose biosynthesis in Leptotrichia hofstadii

Class: Carbohydrate biosynthesis. Proteins placed by automatic annotation (unreviewed entries).

Member: dTDP-4-dehydrorhamnose 3,5-epimerase (EC 5.1.3.13). Genes: rfbC (JCM16775_2293, A0A510JML8)
  dTDP-4-dehydro-6-deoxy-alpha-D-glucose = dTDP-4-dehydro-beta-L-rhamnose [RHEA:16969]
Other members. Genes: JCM16775_0077 (A0A510JDM8)
